MapMan bin: Phytohormone action > abscisic acid > conjugation and degradation > abscisic acid hydroxylase (CYP707A)
Species: Chenopodium quinoa
Database: MapMan bin assignment (MapMan store resource 546)
Identifier: 11.1.3.2
Parent bin: Phytohormone action > abscisic acid > conjugation and degradation

Genes assigned to this bin (4):
- aur62009542-ra
- aur62010485-ra
- aur62003877-ra
- aur62030408-ra
